1577792.3 (emmamglass/ProbioticsAndWomensHealth): Ether lipid metabolism
Organism: Terrisporobacter othiniensis
4 reactions and 5 genes.
The model file names no subsystems; reactions are grouped by the subsystem or pathway that their identifiers have in BiGG, VMH, KEGG or MetaCyc, so a group may be only a fragment of its pathway.
Gene identifiers with a prefix, such as bsem:WJ12_16300, appear to be sequence matches in KEGG and can belong to other species.

1. Plasmanylcholine 2-acylhydrolase, EC 3.1.1.4
   1-Radyl-2-acyl-sn-glycero-3-phosphocholine + H2O <-> Carboxylic acid + 1-Alkyl-sn-glycero-3-phosphocholine + H+  (cytosol)
   Genes: bsem:WJ12_16300

2. Plasmenylethanolamine 2-acylhydrolase, EC 3.1.1.4
   Plasmenylethanolamine + H2O <-> 1-Alkenylglycerophosphoethanolamine + Carboxylic acid + H+  (cytosol)
   Genes: bsem:WJ12_16300

3. R07385, EC 3.1.4.4
   H2O + Plasmenylethanolamine <-> 2-Acyl-1-(1-alkenyl)-sn-glycero-3-phosphate + H+ + Aminoethanol  (cytosol)
   Genes: pla:Plav_1139 or tee:Tel_01060 or anc:GBB76_04050

4. Plasmenylethanolamine ethanolamine phosphohydrolase, EC 3.1.4.3
   H2O + Plasmenylethanolamine <-> 1-Alkenyl-2-acylglycerol + H+ + Phosphoethanolamine  (cytosol)
   Genes: psor:RSJ16_15550

Genes: bsem:WJ12_16300, pla:Plav_1139, tee:Tel_01060, anc:GBB76_04050, psor:RSJ16_15550